EMBL GEMs Roseiflexus castenholzii DSM 13941: Histidine metabolism
Organism: Roseiflexus castenholzii DSM 13941
11 reactions and 11 genes.
The model file names no subsystems; reactions are grouped by the subsystem or pathway that their identifiers have in BiGG, VMH, KEGG or MetaCyc, so a group may be only a fragment of its pathway.

1. Allantoate amidinohydrolase  reversible, EC 3.5.3.4
   Allantoate + H2O ⇌ (-)-Ureidoglycolate + Urea  (cytosol)

2. Histidinol-phosphatase, EC 3.1.3.15
   H2O + L-Histidinol phosphate → L-Histidinol + Phosphate  (cytosol)
   Genes: WP_011997597.1 or WP_011997982.1 or WP_012122414.1

3. Histidinol dehydrogenase, EC 1.1.1.23
   H2O + L-Histidinol + 2 NAD+ → 3 H+ + L-Histidine + 2 NADH  (cytosol)
   Genes: WP_012121392.1

4. N-Formyl-L-glutamate amidohydrolase, EC 3.5.1.68
   H2O + N-Formyl-L-glutamate → Formate + L-Glutamate + 2 H+  (cytosol)

5. Phosphoribosylpyrophosphate synthetase, EC 2.7.6.1
   ATP + Alpha-D-Ribose 5-phosphate ⇌ AMP + H+ + 5-Phospho-alpha-D-ribose 1-diphosphate  (cytosol)
   Genes: WP_011997625.1 or WP_012119288.1

6. ATP phosphoribosyltransferase, EC 2.4.2.17
   ATP + 5-Phospho-alpha-D-ribose 1-diphosphate → Diphosphate + 1-(5-Phosphoribosyl)-ATP  (cytosol)
   Genes: WP_012121393.1

7. Phosphoribosyl-ATP pyrophosphatase, EC 3.6.1.31
   H2O + 1-(5-Phosphoribosyl)-ATP → H+ + Diphosphate + 1-(5-Phosphoribosyl)-AMP  (cytosol)
   Genes: WP_012122780.1

8. Phosphoribosyl-AMP cyclohydrolase, EC 3.5.4.19
   H2O + 1-(5-Phosphoribosyl)-AMP → 1-(5-Phosphoribosyl)-5-[(5-phosphoribosylamino)methylideneamino]imidazole-4-carboxamide  (cytosol)
   Genes: WP_012122780.1

9. 1-(5-phosphoribosyl)-5-[(5-phosphoribosylamino)methylideneamino)imidazole-4-carboxamide isomerase, EC 5.3.1.16
   1-(5-Phosphoribosyl)-5-[(5-phosphoribosylamino)methylideneamino]imidazole-4-carboxamide ⇌ 5-[(5-phospho-1-deoxyribulos-1-ylamino)methylideneamino]-1-(5-phosphoribosyl)imidazole-4-carboxamide  (cytosol)
   Genes: WP_012121406.1

10. Imidazole-glycerol-3-phosphate synthase, EC 4.1.3.-
   L-Glutamine + 5-[(5-phospho-1-deoxyribulos-1-ylamino)methylideneamino]-1-(5-phosphoribosyl)imidazole-4-carboxamide → 5-Amino-1-(5-Phospho-D-ribosyl)imidazole-4-carboxamide + D-erythro-1-(Imidazol-4-yl)glycerol 3-phosphate + L-Glutamate + H+  (cytosol)
   Genes: WP_012121408.1 or (WP_012121405.1 and WP_012121408.1)

11. Imidazoleglycerol-phosphate dehydratase, EC 4.2.1.19
   D-erythro-1-(Imidazol-4-yl)glycerol 3-phosphate → H2O + 3-(Imidazol-4-yl)-2-oxopropyl phosphate  (cytosol)
   Genes: WP_012122414.1